# RNA processing > RNA modification > mRNA methylation > adenosine N6-methylation > E3 ubiquitin ligase (HAKAI)

Organism: Ananas comosus
Source: MapMan bin assignment (PLAZA 5.0)

Genes assigned to this bin (2):
- Aco016353
- LOC109727152 (E3 ubiquitin-protein ligase Hakai)

Identifier: 16.5.8.1.2
Parent bin: RNA processing > RNA modification > mRNA methylation > adenosine N6-methylation
